Protein glycosylation in Arthrobacter nitrophenolicus

Class: Protein modification. Proteins placed by automatic annotation (unreviewed entries).

Other members. Genes: G205_00310 (L8TY25)
